Chsy
Organism: Drosophila melanogaster

Ligands in cell-cell communication lists:
BthD (Selenoprotein BthD): listed by FlyPhoneDB2; other; low rank; prediction
Delta (Neurogenic locus protein delta): listed by FlyPhoneDB2; other; low rank; prediction